Pathway: Selenocompound metabolism - Jannaschia sp. CCS1
KEGG pathway jan00450
Organism: Jannaschia sp. CCS1 (Prokaryotes > Bacteria > Alphaproteobacteria > Jannaschia)
The steps and any description are KEGG's general ones. This genome's genes are matched to them by orthology.
Class: Metabolism > Metabolism of other amino acids

[Reactions]
  L-Selenocysteine => L-Alanine + Hydrogen selenide. L-Selenocysteine + Reduced acceptor <=> Hydrogen selenide + L-Alanine + Acceptor (R03599, EC 4.4.1.16). Catalysed by cysteine desulfurase / selenocysteine lyase: Jann_2355.
  Hydrogen selenide => Selenophosphoric acid. ATP + Hydrogen selenide + H2O <=> AMP + Selenophosphoric acid + Orthophosphate (R03595, EC 2.7.9.3). Catalysed by selenide, water dikinase: Jann_3461.
  Selenate => Adenylyl selenate. ATP + Selenate <=> Diphosphate + Adenylyl selenate (R04929, EC 2.7.7.4). Catalysed by sulfate adenylyltransferase: Jann_3340.
  L-Selenocystathionine => Selenohomocysteine. L-Selenocystathionine + H2O <=> Selenohomocysteine + Ammonia + Pyruvate (R04941, EC 4.4.1.13). Catalysed by cysteine-S-conjugate beta-lyase: Jann_0465.
  Selenohomocysteine => L-Selenomethionine. Selenohomocysteine + 5-Methyltetrahydropteroyltri-L-glutamate <=> L-Selenomethionine + Tetrahydropteroyltri-L-glutamate (R09365, EC 2.1.1.13, 2.1.1.14). Catalysed by 5-methyltetrahydrofolate--homocysteine methyltransferase: Jann_1976, Jann_2547; 5-methyltetrahydropteroyltriglutamate--homocysteine methyltransferase: Jann_1114.
  L-Selenomethionine => Selenomethionyl-tRNA(Met). ATP + L-Selenomethionine + tRNA(Met) <=> AMP + Diphosphate + Selenomethionyl-tRNA(Met) (R04773, EC 6.1.1.10). Catalysed by methionyl-tRNA synthetase: Jann_3145.
  Selenite => Hydrogen selenide. Hydrogen selenide + 3 NADP+ + 3 H2O <=> Selenite + 3 NADPH + 5 H+ (R03596, EC 1.8.1.9). Catalysed by thioredoxin reductase (NADPH): Jann_2058, Jann_3338.
  Methylselenic acid => Methaneselenol. 2 NADPH + 2 H+ + Methylselenic acid <=> 2 NADP+ + 2 H2O + Methaneselenol (R09372, EC 1.8.1.9). Catalysed by thioredoxin reductase (NADPH): Jann_2058, Jann_3338.

[Compounds on the reference map, across all species]
Protein; L-Alanine; Hydrogen selenide; Dimethyl selenide; Selenophosphoric acid; L-Selenomethionine; Selenomethionyl-tRNA(Met); Selenite; Adenylyl selenate; L-Selenocysteine; Se-Methyl-L-selenocysteine; Se-Methylselenomethionine; gamma-Glutamyl-Se-methylselenocysteine; Selenate; Selenohomocysteine; L-Selenocystathionine; Methaneselenol; L-Seryl-tRNA(Sec); L-Selenocysteinyl-tRNA(Sec); O-Phosphoseryl-tRNA(Sec); Selenodiglutathione; Glutathioselenol; Trimethylselenonium; 1-Methylseleno-N-acetyl-D-galactosamine; Methylselenic acid; Methylselenopyruvate; Methylselenocysteine Se-oxide
